A KEGG organism pathway
Organism: Rodentibacter abscessus (Prokaryotes > Bacteria > other Gammaproteobacteria > Rodentibacter)
Genes are placed on KEGG's reference pathway by orthology. The organism may not use every step.
Only part of this genome's gene assignments is listed here.

[Reactions]
* L-Tyrosine <=> 3-(4-Hydroxyphenyl)pyruvate. L-Tyrosine + 2-Oxoglutarate <=> 3-(4-Hydroxyphenyl)pyruvate + L-Glutamate (R00734, EC 2.6.1.9). Catalysed by histidinol-phosphate aminotransferase: hisC_1 (THUN1654_04310), hisC_2 (THUN1654_08370).
* Prephenate => 3-(4-Hydroxyphenyl)pyruvate. Prephenate + NAD+ <=> 3-(4-Hydroxyphenyl)pyruvate + CO2 + NADH + H+ (R01728, EC 1.3.1.12). Catalysed by chorismate mutase / prephenate dehydrogenase: tyrA (THUN1654_06810).

Name of this pathway: Novobiocin biosynthesis - Rodentibacter abscessus
KEGG pathway rabs00401
Class: Metabolism > Biosynthesis of other secondary metabolites
